One subsystem of EMBL GEMs Streptococcus himalayensis HTS2, a genome-scale metabolic model of Streptococcus himalayensis HTS2: 6 reactions and 5 genes.
The model file names no subsystems; reactions are grouped by the subsystem or pathway that their identifiers have in BiGG, VMH, KEGG or MetaCyc, so a group may be only a fragment of its pathway.

reaction | equation | compartment | EC | gene rule | PMID
6-phospho-beta-galactosidase | H2O + Lactose-6-phosphate -> D-Glucose + D-Galactose 6-phosphate | cytosol | - | WP_068989267.1 | -
Galactose-6-phosphate isomerase | D-Galactose 6-phosphate <-> D-Tagatose 6-phosphate | cytosol | - | WP_068989281.1 and WP_068989284.1 | -
Galactose 1 phosphate uridylyltransferase | Alpha-D-Galactose 1-phosphate + H+ + UTP <-> Diphosphate + UDPgalactose | cytosol | 2.7.7.64 | WP_068991637.1 | -
Raffinose galactohydrolase | H2O + Raffinose -> D-Galactose + Sucrose | cytosol | 3.2.1.22 | WP_068990661.1 | -
Beta-glucuronidase (tryptophanyl) | H2O + Tryptophanyl-beta-D-glucuronide -> D-Glucuronate + H+ + L-Tryptophan | cytosol | - | - | -
Glucuronosyltransferase (tryptophanyl) | L-Tryptophan + UDP-D-glucuronate <-> UDP + Tryptophanyl-beta-D-glucuronide | cytosol | - | - | -

Subsystem: Galactose metabolism